Oxidoreductases: acting on the aldehyde or oxo group of donors (EC 1.2) in the metabolic network rhea_CAEEL of Caenorhabditis elegans

- methylmalonate-semialdehyde dehydrogenase (CoA acylating): hydrogencarbonate + propanoyl-CoA + NADH + H(+) <=> CoA + NAD(+) + 2-methyl-3-oxopropanoate + H2O [generic compartment 1]. Genes: alh-8. EC 1.2.1.27
- oxoglutarate dehydrogenase (succinyl-transferring): rheaG:10483 + 2-oxoglutarate <=> rheaG:10484 + CO2 [generic compartment 1]. Genes: ogdh-1. EC 1.2.4.2
- 3-methyl-2-oxobutanoate dehydrogenase (2-methylpropanoyl-transferring): rheaG:10488 + 3-methyl-2-oxobutanoate <=> rheaG:10489 + CO2 [generic compartment 1]. Genes: bckd-1A. EC 1.2.4.4
- aldehyde dehydrogenase (NAD(+)): NADH + a carboxylate <=> NAD(+) + an aldehyde + H2O [generic compartment 1]. Genes: alh-9. EC 1.2.1.3
- aldehyde oxidase: an aldehyde + O2 + H2O <=> H2O2 + a carboxylate [generic compartment 1]. Genes: gad-3. EC 1.2.3.1
- pyruvate dehydrogenase (acetyl-transferring): rheaG:10480 + pyruvate <=> rheaG:10481 + CO2 [generic compartment 1]. Genes: pdha-1 or pdhb-1. EC 1.2.4.1
- glyceraldehyde-3-phosphate dehydrogenase (phosphorylating): (2R)-3-phospho-glyceroyl phosphate + NADH + H(+) <=> NAD(+) + D-glyceraldehyde 3-phosphate + phosphate [generic compartment 1]. Genes: gpd-1 or gpd-2 or gpd-3 or gpd-4. EC 1.2.1.12
- methylmalonate-semialdehyde dehydrogenase (CoA acylating): hydrogencarbonate + acetyl-CoA + NADH + H(+) <=> CoA + NAD(+) + 3-oxopropanoate + H2O [generic compartment 1]. Genes: alh-8. EC 1.2.1.27
- glutamate-5-semialdehyde dehydrogenase: L-glutamate 5-semialdehyde + NADP(+) + phosphate <=> L-glutamyl 5-phosphate + NADPH + H(+) [generic compartment 1]. Genes: alh-13. EC 1.2.1.41
